LOC105061364 targets
Elaeis guineensis, PlantRegMap

Product: protein ETHYLENE-INSENSITIVE 3-like 1a
Method: promoter scan with the factor's binding motif, no further support

Genes with the motif in their promoter (280):
LOC105058538, LOC105046869, LOC105048230, LOC105055279, LOC105034613, LOC105047046, LOC105054047, LOC105060132, LOC105051858, LOC105041294, LOC105058738, LOC105050484, LOC105051488, LOC105047156, LOC105050169, LOC105036922, LOC105040449, LOC105039636, LOC105051126, LOC105049590, LOC105060009, LOC105040926, LOC105033472, LOC105045659, LOC105050869,
LOC105044602, LOC105055351, LOC105046646, LOC105045692, LOC105048161, LOC105047552, TRNAM-CAU, LOC105056233, LOC105056199, LOC105037428, LOC105032133, LOC105048803, LOC105058311, LOC105046179, LOC105048458, TRNAA-UGC, LOC105038435, LOC105048911, LOC105043074, LOC105035748, LOC105057551, LOC105033558, LOC105054770, LOC105035988, LOC105035543,
LOC105060007, LOC105054136, LOC105051875, LOC105043345, LOC105057957, LOC105037208, LOC105055867, LOC105058362, LOC105058331, LOC105058776, LOC105044142, LOC105035617, LOC105039467, LOC105052755, LOC105052003, LOC105052226, LOC105055999, LOC105056453, LOC105038284, LOC105053077, LOC105038014, LOC105052409, LOC105045080, LOC105051275, LOC105035396,
LOC105042649, LOC105052308, LOC105058750, LOC105032330, LOC105050509, LOC105032712, LOC105058537, LOC105044057, LOC105057645, LOC105049674, LOC105039755, LOC105036451, LOC105052004, LOC105043278, LOC105055670, LOC105050318, LOC105033495, LOC105059878, LOC105056092, LOC105050446, LOC105055388, LOC105034352, LOC105060463, LOC105051985, LOC105054368,
LOC105061326, LOC105052358, LOC105054298, LOC105048613, LOC105039151, LOC105050183, LOC105051243, LOC105045054, LOC105052643, LOC105052857, LOC105033394, LOC105042405, LOC105042188, LOC105055185, LOC105060095, LOC105050935, LOC105053005, LOC105036837, LOC105034816, LOC105048607, LOC105038767, LOC105044664, LOC105058191, LOC105034916, LOC105039907,
LOC105050573, LOC105056718, LOC105051773, LOC105050872, LOC105055167, LOC105037669, LOC105055771, LOC105048915, LOC105052140, LOC105046583, LOC105042809, LOC105035618, LOC105037127, LOC105037158, LOC105043615, LOC105043539, LOC105050133, LOC105054145, LOC105056055, LOC105038250, LOC105060008, LOC105046185, LOC105059207, LOC105040169, LOC105049089,
LOC105044414, LOC105049779, LOC105038220, LOC105052418, LOC105035494, LOC105039274, LOC105042905, LOC105051788, LOC105050024, LOC105032332, LOC105053440, LOC105037216, LOC105037786, LOC105060520, LOC105059318, LOC105053696, LOC105036552, LOC105043756, LOC105044685, LOC105041060, LOC105039769, LOC105031937, LOC105050370, LOC105051307, LOC105033946,
LOC105048770, LOC105058607, LOC105045879, LOC105049090, TRNAG-GCC, LOC105056764, LOC105057653, LOC105058152, LOC105037702, LOC105036593, LOC105055707, LOC105048084, LOC105049254, LOC105040543, LOC105061196, LOC105051509, LOC105055688, LOC105042430, LOC105038221, LOC105050105, LOC105056530, LOC105040182, LOC105048816, LOC105058700, LOC105040774,
LOC105060403, LOC105047195, LOC105051023, LOC105038701, LOC105032033, LOC105034464, LOC105050648, LOC105046416, LOC105055031, LOC105053805, LOC105046861, LOC105044832, LOC105053027, LOC105043610, LOC105053634, LOC105057558, LOC105049803, LOC105039213, LOC105035521, LOC105058354, LOC105032805, LOC105052394, LOC105044908, LOC105045269, LOC105058765,
LOC105044939, LOC105052881, LOC105032379, LOC105041554, LOC105057864, LOC105048029, LOC105039625, LOC105051832, LOC105046348, LOC105046783, LOC105055591, LOC105036274, LOC105053567, LOC105038557, LOC105035195, LOC105061431, LOC105053510, LOC105051162, LOC105032891, LOC105036277, LOC105047403, LOC105051197, LOC105053736, LOC105038653, LOC105057320,
LOC105036960, LOC105057633, LOC105057236, LOC105058268, LOC105047225, LOC105034854, LOC105060943, LOC105039399, LOC105044163, LOC105059754, LOC105045457, LOC105050319, LOC105045847, LOC105047652, LOC105035984, LOC105037680, LOC105039077, LOC105039028, LOC105038567, LOC105056111, LOC105035901, LOC105038887, LOC105049176, LOC105047797, LOC105044830,
LOC105054123, LOC105043088, LOC105056570, LOC105039628, LOC105059523
